Clusters of the STRING functional association network
Organism: Zea mays

SCAMP family, and Regulation of myeloid cell differentiation: A0A1D6FST2, TIDP3727, Cl26839_1, A0A1D6JDF5, A0A1D6M7L4, A0A1D6NMI8, Umc2600
tRNA-guanine transglycosylation, and Polymerase/histidinol phosphatase-like: LOC100276448, A0A1D6I4L5, A0A1D6JRA2, A0A1D6P4A7, C0HHM1_MAIZE
Mixed, incl. Protein of unknown function DUF4666, and Glycosyltransferase 34: A0A1D6DSY2, A0A1D6E6U2, A0A1D6EHC0, A0A1D6EY39, A0A1D6H3I3, A0A1D6H7I1, A0A1D6I1A7, A0A1D6IPT8, A0A1D6JKA3, A0A1D6L3I8, LOC103630676, LOC100278668, A0A1D6MPF4, A0A1D6N6J5, LOC103651281, A0A1D6PG44, Si605009f09, B4FMR3_MAIZE, B6T007_MAIZE, Pco133428, B6TY63_MAIZE, C0PDJ8_MAIZE, K7U9G0_MAIZE, K7UBB6_MAIZE, K7UMG2_MAIZE, K7V9H9_MAIZE, K7WA57_MAIZE
Mixed, incl. Phenylcoumaran benzylic ether reductase-like, and Glycosyltransferase 34: A0A1D6DSY2, A0A1D6H7I1, A0A1D6I1A7, A0A1D6IPT8, A0A1D6JKA3, A0A1D6L3I8, A0A1D6PG44, Pco133428, B6TY63_MAIZE, C0PDJ8_MAIZE, K7UBB6_MAIZE, K7UMG2_MAIZE, K7V9H9_MAIZE
Mixed, incl. ABC transporter, and ABC transporters: A0A1D6DSY2, A0A1D6H7I1, A0A1D6I1A7, A0A1D6JKA3, C0PDJ8_MAIZE
Protein of unknown function DUF4666, and Wound-induced protein WI12: A0A1D6H3I3, LOC103630676, LOC100278668, A0A1D6MPF4, A0A1D6N6J5, LOC103651281, Si605009f09, B6T007_MAIZE, K7U9G0_MAIZE, K7WA57_MAIZE
Protein of unknown function DUF4666, and Wound-induced protein WI12: LOC100278668, LOC103651281, Si605009f09, K7U9G0_MAIZE, K7WA57_MAIZE
CCAAT-binding factor complex, and Histone-like transcription factor (CBF/NF-Y) and archaeal histone: GATA15, CA5P15, LOC103644329, A0A1D6DSP3, A0A1D6ECQ6, Sbp5, LOC103647828, A0A1D6F2I0, LOC100284408, A0A1D6FKV4, A0A1D6FS52, A0A1D6G4V6, A0A1D6G8R8, A0A1D6GK51, A0A1D6GRK7, LOC103627669, A0A1D6HLV3, A0A1D6HV39, LOC100281337, A0A1D6IK54, A0A1D6K5I0, A0A1D6K5I2, LOC100281247, A0A1D6KA98, A0A1D6KGE6, A0A1D6LQ42, A0A1D6M656, A0A1D6MLX8, CA2P12, LOC103650792, CA3P1, A0A1D6Q3G9, A0A1X7YG15, B4F9M3_MAIZE, B4FFW9_MAIZE, B4FHR0_MAIZE, B4FIN9_MAIZE, B4FLF9_MAIZE, B4FNM1_MAIZE, B4FWZ1_MAIZE, Magi42672, B6SWV5_MAIZE, CA2P16, Pco147903a, GATA25, GATA31, C0PNR4_MAIZE, K7TT56_MAIZE, K7TX38_MAIZE, CA5P1, K7UZ84_MAIZE, K7V265_MAIZE, K7V395_MAIZE, Pco127516, NFY2, Lec1
CCAAT-binding factor complex, and Histone-like transcription factor (CBF/NF-Y) and archaeal histone: CA5P15, LOC103644329, A0A1D6DSP3, LOC103647828, LOC100284408, A0A1D6FKV4, A0A1D6FS52, A0A1D6G4V6, A0A1D6G8R8, A0A1D6GK51, LOC103627669, A0A1D6HLV3, A0A1D6HV39, LOC100281337, A0A1D6K5I0, A0A1D6K5I2, LOC100281247, A0A1D6KA98, A0A1D6KGE6, A0A1D6LQ42, A0A1D6M656, A0A1D6MLX8, CA2P12, LOC103650792, CA3P1, A0A1X7YG15, B4F9M3_MAIZE, B4FHR0_MAIZE, B4FLF9_MAIZE, B4FNM1_MAIZE, B4FWZ1_MAIZE, Magi42672, B6SWV5_MAIZE, CA2P16, Pco147903a, K7TT56_MAIZE, K7TX38_MAIZE, CA5P1, K7UZ84_MAIZE, K7V395_MAIZE, Pco127516, NFY2, Lec1
CCAAT-binding factor complex, and Histone-like transcription factor (CBF/NF-Y) and archaeal histone: CA5P15, A0A1D6DSP3, LOC103647828, LOC100284408, A0A1D6FS52, A0A1D6G4V6, A0A1D6G8R8, A0A1D6GK51, LOC103627669, A0A1D6HLV3, A0A1D6HV39, LOC100281337, A0A1D6K5I0, A0A1D6K5I2, LOC100281247, A0A1D6KA98, A0A1D6LQ42, A0A1D6M656, A0A1D6MLX8, CA2P12, LOC103650792, CA3P1, B4F9M3_MAIZE, B4FHR0_MAIZE, B4FLF9_MAIZE, B4FNM1_MAIZE, B4FWZ1_MAIZE, Magi42672, B6SWV5_MAIZE, CA2P16, Pco147903a, K7TT56_MAIZE, CA5P1, K7UZ84_MAIZE, K7V395_MAIZE, Pco127516, NFY2, Lec1
CCAAT-binding factor complex, and Histone-like transcription factor (CBF/NF-Y) and archaeal histone: CA5P15, LOC103647828, A0A1D6FS52, A0A1D6G4V6, A0A1D6G8R8, A0A1D6GK51, LOC103627669, A0A1D6HLV3, A0A1D6HV39, LOC100281337, A0A1D6K5I0, A0A1D6K5I2, LOC100281247, A0A1D6KA98, A0A1D6LQ42, A0A1D6M656, CA2P12, LOC103650792, CA3P1, B4F9M3_MAIZE, B4FHR0_MAIZE, B4FLF9_MAIZE, B4FNM1_MAIZE, B4FWZ1_MAIZE, B6SWV5_MAIZE, CA2P16, K7TT56_MAIZE, CA5P1, K7UZ84_MAIZE, K7V395_MAIZE, Pco127516, NFY2, Lec1
CCAAT-binding factor complex, and Histone-like transcription factor (CBF/NF-Y) and archaeal histone: CA5P15, LOC103647828, A0A1D6FS52, A0A1D6G4V6, A0A1D6G8R8, A0A1D6HLV3, LOC100281337, A0A1D6K5I2, LOC100281247, A0A1D6LQ42, CA2P12, LOC103650792, CA3P1, B4F9M3_MAIZE, B4FHR0_MAIZE, B4FLF9_MAIZE, B4FNM1_MAIZE, B6SWV5_MAIZE, CA2P16, K7TT56_MAIZE, CA5P1, K7UZ84_MAIZE, K7V395_MAIZE, Pco127516, NFY2, Lec1
CCAAT-binding factor complex: A0A1D6FS52, A0A1D6G4V6, A0A1D6G8R8, LOC100281337, A0A1D6K5I2, LOC100281247, CA2P12, B4FHR0_MAIZE, B4FLF9_MAIZE, B4FNM1_MAIZE, B6SWV5_MAIZE, CA2P16, K7TT56_MAIZE, CA5P1, K7UZ84_MAIZE, Pco127516, NFY2, Lec1
CCAAT-binding factor complex: A0A1D6FS52, A0A1D6G4V6, LOC100281337, LOC100281247, CA2P12, B4FHR0_MAIZE, B4FLF9_MAIZE, B4FNM1_MAIZE, CA2P16, CA5P1, Pco127516, NFY2, Lec1
Transcription factor, NFYB/HAP3, conserved site, and CCAAT-binding factor, conserved site: LOC100281247, CA2P12, B4FHR0_MAIZE, B4FLF9_MAIZE, Pco127516, Lec1
Transcription factor NFYB/HAP3, and CCAAT-binding factor, conserved site: A0A1D6G8R8, A0A1D6K5I2, B6SWV5_MAIZE, K7TT56_MAIZE, K7UZ84_MAIZE
Mixed, incl. CG-1 domains are highly conserved domains of about 130 amino-acid residues containing a predicted bipartite NLS and named after a partial cDNA clone isolated from parsley encoding a sequence-specific DNA-binding protein PUBMED:8075408. CG-1 domains ..., and CCAAT-Binding transcription Factor: GATA15, A0A1D6ECQ6, Sbp5, A0A1D6F2I0, A0A1D6GRK7, A0A1D6IK54, B4FIN9_MAIZE, GATA25, GATA31, C0PNR4_MAIZE, K7V265_MAIZE
Mixed, incl. Vesicle transport protein SFT2, and CCAAT-Binding transcription Factor: Sbp5, A0A1D6F2I0, B4FIN9_MAIZE, GATA31, C0PNR4_MAIZE, K7V265_MAIZE
CG-1 domains are highly conserved domains of about 130 amino-acid residues containing a predicted bipartite NLS and named after a partial cDNA clone isolated from parsley encoding a sequence-specific DNA-binding protein PUBMED:8075408. CG-1 domains ..., and Zinc finger binding to DNA consensus sequence [AT]GATA[AG]: GATA15, A0A1D6ECQ6, A0A1D6GRK7, A0A1D6IK54, GATA25
CYC/TB1, R domain, and CCAAT-binding transcription factor (CBF-B/NF-YA) subunit B: TCP38, LOC100383331, LOC103625824, LOC109940870, Umc1568
Mixed, incl. Cystatin-like domain, and Asparaginyl endopeptidase: Pco131426, LOC103642227, Pco131778b, Ccp2, B4FRZ6_MAIZE, Psei7, CA3P3, PINY, gCC, cc8, cc9, cc5, see2a
Cystatin-like domain, and Asparaginyl endopeptidase: Pco131778b, Ccp2, gCC, cc8, cc9, cc5, see2a
Mixed, incl. Protein PIN-LIKES 2/6, and Proteinase inhibitor I25, cystatin, conserved site: Pco131426, LOC103642227, B4FRZ6_MAIZE, Psei7, CA3P3, PINY
Mixed, incl. Gamma-glutamylcyclotransferase activity, and Molecular chaperone regulator BAG: LOC103647526, A0A1D6ETC8, A0A1D6F308, A0A1D6FRW8, LOC100284934, A0A1D6HZW7, A0A1D6I1E6, A0A1D6JCY0, A0A1D6JD06, A0A1D6KLZ6, A0A1D6LIW9, A0A1D6NTL3, A0A1D6QBN8, A0A1D6QP23, B4FTL0_MAIZE, Cl9766_1, B6TJD1_MAIZE, K7UIX5_MAIZE
Mixed, incl. Molecular chaperone regulator BAG, and Transport and Golgi organisation 2: LOC103647526, A0A1D6ETC8, A0A1D6F308, LOC100284934, A0A1D6HZW7, A0A1D6JCY0, A0A1D6JD06, A0A1D6LIW9, A0A1D6NTL3, B4FTL0_MAIZE, Cl9766_1, B6TJD1_MAIZE, K7UIX5_MAIZE
Transport and Golgi organisation 2, and Transcription factor CBF/NF-Y/archaeal histone domain: LOC103647526, A0A1D6F308, A0A1D6JCY0, A0A1D6JD06, Cl9766_1
BAG family molecular chaperone regulator 5/6/7/8, and Molecular chaperone regulator BAG: LOC100284934, A0A1D6NTL3, B4FTL0_MAIZE, B6TJD1_MAIZE, K7UIX5_MAIZE
Mixed, incl. Cyclophilin-type peptidyl-prolyl cis-trans isomerase, cyclophilin A-like, and Spp2/MOS2, G-patch domain: LOC103640938, A0A1D6JS45, A0A1D6KLD9, A0A1D6LA85, A0A1D6M2D7, A0A1D6NKN6, A0A1D6PZ79, A0A1D6PZ80, B4FI10_MAIZE, B4FWN6_MAIZE, Pco101387, K7VPB1_MAIZE, K7WF48_MAIZE
Mixed, incl. N-terminal protein amino acid acetylation, and Negative cofactor 2 complex: A0A1D6EM18, LOC100284223, A0A1D6FKW9, A0A1D6FZE4, A0A1D6G359, A0A1D6GF77, A0A1D6GTC5, A0A1D6GZW7, LOC100277796, LOC100193024, Cl33241_1, LOC100382515, A0A1D6I6W3, A0A1D6IXU5, A0A1D6JKD6, A0A1D6JNW2, LOC103643400, A0A1D6KUP0, Sgb102, LOC100281270, LOC100280235, LOC103631495, A0A1D6M4W3, A0A1D6M765, A0A1D6MC00, A0A1D6MCV6, A0A1D6MDL3, A0A1D6ME19, LOC103649691, A0A1D6MRP3, A0A1D6MTI9, Pco071010, A0A1D6N230, A0A1D6N700, LOC103651444, Pco068905, LOC103638361, A0A1D6P7I4, A0A1D6QBY0, A0A1D6QIS1, A0A1D6QIU5, GNAT42, B4FKS9_MAIZE, B6SUK9_MAIZE, GNAT26, B6TI74_MAIZE, Cl45976_-1b, Si618024b05, B6U2A5_MAIZE, C0HEI8_MAIZE, Cl23834_1, GNAT14, GNAT21, K7U0Z3_MAIZE, K7VFD8_MAIZE, DrAp1, sgb101
N-terminal protein amino acid acetylation, and Acetyltransferase (GNAT) family: LOC100284223, A0A1D6FZE4, A0A1D6GF77, A0A1D6GTC5, LOC100277796, LOC100193024, LOC100382515, A0A1D6IXU5, A0A1D6JNW2, LOC103643400, A0A1D6KUP0, Sgb102, LOC100281270, LOC103631495, A0A1D6MC00, LOC103649691, A0A1D6N230, A0A1D6N700, Pco068905, A0A1D6QBY0, A0A1D6QIS1, A0A1D6QIU5, GNAT42, B4FKS9_MAIZE, B6SUK9_MAIZE, GNAT26, Cl45976_-1b, C0HEI8_MAIZE, GNAT14, GNAT21, K7U0Z3_MAIZE, K7VFD8_MAIZE, sgb101
N-terminal protein amino acid acetylation, and Cgr1-like: LOC100284223, A0A1D6FZE4, A0A1D6GF77, A0A1D6GTC5, LOC100277796, LOC100193024, LOC103643400, A0A1D6KUP0, Sgb102, LOC103631495, A0A1D6MC00, LOC103649691, A0A1D6N700, Pco068905, A0A1D6QBY0, A0A1D6QIS1, A0A1D6QIU5, GNAT42, B4FKS9_MAIZE, GNAT26, Cl45976_-1b, C0HEI8_MAIZE, GNAT21, sgb101
N-terminal protein amino acid acetylation: LOC100284223, A0A1D6FZE4, A0A1D6GTC5, LOC100193024, A0A1D6KUP0, Sgb102, LOC103631495, A0A1D6MC00, A0A1D6N700, Pco068905, A0A1D6QBY0, A0A1D6QIS1, A0A1D6QIU5, GNAT42, GNAT26, sgb101
NatA complex, and Huntingtin-interacting protein K, UBA-like domain: A0A1D6GTC5, LOC100193024, A0A1D6MC00, A0A1D6N700, A0A1D6QIU5, GNAT42, GNAT26, sgb101
Mixed, incl. Cyclophilin-type peptidyl-prolyl cis-trans isomerase, cyclophilin A-like, and MIF4G-like, type 3: LOC103640938, A0A1D6LA85, A0A1D6M2D7, A0A1D6NKN6, A0A1D6PZ80, B4FWN6_MAIZE, K7VPB1_MAIZE
NatC complex, and NatB complex: LOC100284223, Sgb102, LOC103631495, A0A1D6QBY0, A0A1D6QIS1
Acetyltransferase (GNAT) domain, and Acetyltransferase (GNAT) domain: LOC100382515, A0A1D6IXU5, LOC100281270, GNAT14, K7U0Z3_MAIZE
Mixed, incl. Negative cofactor 2 complex, and FAM91 C-terminus: A0A1D6EM18, A0A1D6FKW9, A0A1D6G359, A0A1D6GZW7, Cl33241_1, A0A1D6I6W3, A0A1D6JKD6, LOC100280235, A0A1D6M4W3, A0A1D6M765, A0A1D6MDL3, A0A1D6ME19, A0A1D6MRP3, A0A1D6MTI9, Pco071010, LOC103651444, LOC103638361, A0A1D6P7I4, B6TI74_MAIZE, Si618024b05, B6U2A5_MAIZE, Cl23834_1, DrAp1
TATA-binding protein-associated factor Mot1, and Negative cofactor 2 complex: A0A1D6FKW9, A0A1D6JKD6, A0A1D6M765, A0A1D6MDL3, A0A1D6ME19, A0A1D6P7I4, B6TI74_MAIZE, Si618024b05, DrAp1
FAM91 C-terminus, and Heart development: A0A1D6G359, A0A1D6GZW7, Cl33241_1, A0A1D6I6W3, LOC100280235, A0A1D6M4W3, A0A1D6MRP3, A0A1D6MTI9, Pco071010, Cl23834_1
FAM91 C-terminus, and Heart development: A0A1D6G359, A0A1D6GZW7, Cl33241_1, A0A1D6I6W3, A0A1D6MRP3
